Protein modification > phosphorylation > TKL protein kinase superfamily > MLK protein kinase families > protein kinase (MLK-PP2C)
Elaeis guineensis, MapMan bin assignment (PLAZA 5.0)

Identifier: 18.4.1.31.3
Parent bin: Protein modification > phosphorylation > TKL protein kinase superfamily > MLK protein kinase families

Genes assigned to this bin (1):
- p5.00_sc00008_p0078
